Organism: Helianthus annuus
Source: SunflowerCyc enzyme list, placed on PMN pathways by enzyme name (computationally predicted pathway/genome database)

Reaction steps:
1. L-aspartate + 2-oxoglutarate <=> oxaloacetate + L-glutamate (EC 2.6.1.1)
   enzyme: aspartate transaminase, encoded by HanXRQChr09g0260231, HanXRQChr09g0245531, HanXRQChr09g0260211, HanXRQChr09g0260221, HanXRQChr13g0403701, HanXRQChr12g0355551, HanXRQChr01g0028611, HanXRQChr17g0565401, HanXRQChr15g0484161, HanXRQChr02g0050121, HanXRQChr08g0236121
2. oxaloacetate + NADH + H+ <=> (S)-malate + NAD+ (EC 1.1.1.37)
   enzyme: malate dehydrogenase, encoded by HanXRQChr16g0519291, HanXRQChr16g0500961, HanXRQChr16g0509531, HanXRQChr04g0095881, HanXRQChr04g0099471, HanXRQChr04g0099401, HanXRQChr09g0275721, HanXRQChr09g0270821, HanXRQChr05g0138441, HanXRQChr13g0421951, HanXRQChr13g0410501, HanXRQChr13g0402171, HanXRQChr12g0373491, HanXRQChr12g0368891, HanXRQChr12g0358151, HanXRQChr12g0377171, HanXRQChr14g0445181, HanXRQChr17g0555251, HanXRQChr17g0563231, HanXRQChr03g0091431, HanXRQChr02g0043601, HanXRQChr02g0032241, HanXRQChr08g0218231, HanXRQChr08g0234441, HanXRQChr10g0304821

Genes (36): HanXRQChr09g0260231, HanXRQChr09g0245531, HanXRQChr09g0260211, HanXRQChr09g0260221, HanXRQChr13g0403701, HanXRQChr12g0355551, HanXRQChr01g0028611, HanXRQChr17g0565401, HanXRQChr15g0484161, HanXRQChr02g0050121, HanXRQChr08g0236121, HanXRQChr16g0519291, HanXRQChr16g0500961, HanXRQChr16g0509531, HanXRQChr04g0095881, HanXRQChr04g0099471, HanXRQChr04g0099401, HanXRQChr09g0275721, HanXRQChr09g0270821, HanXRQChr05g0138441, HanXRQChr13g0421951, HanXRQChr13g0410501, HanXRQChr13g0402171, HanXRQChr12g0373491, HanXRQChr12g0368891, HanXRQChr12g0358151, HanXRQChr12g0377171, HanXRQChr14g0445181, HanXRQChr17g0555251, HanXRQChr17g0563231, HanXRQChr03g0091431, HanXRQChr02g0043601, HanXRQChr02g0032241, HanXRQChr08g0218231, HanXRQChr08g0234441, HanXRQChr10g0304821

Pathway name: L-aspartate degradation II

Identifier: MALATE-ASPARTATE-SHUTTLE-PWY
Pathway class: Generation of Precursor Metabolites and Energy
Evidence in the reference record: computational

Summary (from the reference record of this pathway):
In this eukaryotic route of aspartate degradation, aspartate is converted to malate as part of the reversible malate-aspartate shuttle. This pathway spans the mitochondrial and cytoplasmic spaces, transferring reducing equivalents across the mitochondrial membrane. It is one of several shuttle mechanisms used to transfer electrons from cytosolic NADH produced by glycolysis into the mitochondrion, because NADH itself cannot cross the inner mitochondrial membrane. Inside the mitochondrion, NADH can be oxidized by the electron transport chain to produce ATP.

In the cytosolic reactions of this shuttle shown here, oxaloacetate produced by transamination of aspartate is reduced to malate by electrons from NADH. Malate is transported into the mitochondrial matrix via the malate-α-ketoglutarate carrier. There, malate is oxidized by NAD+ back to oxaloacetate, forming NADH. Mitochondrial oxaloacetate (which also does not readily cross the inner mitochondrial membrane) is transaminated to aspartate, which can be transported back to the cytosol via the glutamate-aspartate carrier. In the cytosol, oxaloacetate is regenerated by transamination of aspartate. Because this shuttle is reversible, electrons from NADH are brought into the mitochondrion when the NADH/NAD+ ratio is higher in the cytosol than in the mitochondrial matrix. The malate-aspartate shuttle yields approximately 3 molecules of ATP per molecule of cytosolic NADH [Voet04].

In mammals, this shuttle is found in liver, heart and kidney. The malate-aspartate shuttle may be present in fungi [PMID 14622413]. In plants, however, a malate/oxaloacetate shuttle has been described [PMID 14671011].

In another route of aspartate degradation in eukaryotes and prokaryotes, aspartate is converted to the corresponding keto acid, oxaloacetate (a TCA cycle I (prokaryotic) intermediate), by the transamination reaction shown here (see pathway L-aspartate degradation I). This reversible reaction also biosynthesizes aspartate (see pathway L-aspartate biosynthesis). In addition, aspartate is a precursor for many other compounds including lysine, threonine, methionine and NAD+ (see aspartate superpathway and pathway L-aspartate biosynthesis). In mammals and most land vertebrates, aspartate can also be degraded by entering the urea cycle at the point of citrulline, and is ultimately converted to fumarate (see pathway urea cycle). In prokaryotes, aspartate can be degraded to fumarate by aspartate ammonia-lyase (see pathway L-glutamate degradation II).
